L-cysteine biosynthesis in Candidatus Nitrospira inopinata

Class: Amino-acid biosynthesis. Proteins placed by automatic annotation (unreviewed entries).

Sub-pathway: L-cysteine from L-serine
Step 1 of 2: serine O-acetyltransferase (EC 2.3.1.30). Genes: cysE (NITINOP_3073, A0A0S4KXH1)
  L-serine + acetyl-CoA = O-acetyl-L-serine + CoA [RHEA:24560]
